One subsystem of AGORA2 Bifidobacterium bifidum 156B, a genome-scale metabolic model of Bifidobacterium bifidum 156B, version 2.01: 7 reactions and 11 genes.

1. b-galactosidase, EC 3.2.1.23
   H2O + Lactose → D-Galactose + D-glucose  (cytosol)
   Genes: Bifidobacterium_bifidum_156B__.RAST.CDS.10 or Bifidobacterium_bifidum_156B__.RAST.CDS.1001 or Bifidobacterium_bifidum_156B__.RAST.CDS.106 or Bifidobacterium_bifidum_156B__.RAST.CDS.249 or Bifidobacterium_bifidum_156B__.RAST.CDS.686 or Bifidobacterium_bifidum_156B__.RAST.CDS.250
   MetaNetX MNXR93705

2. Galactokinase, EC 2.7.1.6
   ATP + D-Galactose → ADP + D-galactopyranose 1-phosphate + H+  (cytosol)
   Genes: Bifidobacterium_bifidum_156B__.RAST.CDS.922
   MetaNetX MNXR32659

3. Galactose-1-Phosphate Uridylyltransferase, EC 2.7.7.10, 2.7.7.64
   D-galactopyranose 1-phosphate + H+ + UTP ⇌ Diphosphate + UDP-D-galactose(2-)  (cytosol)
   Genes: Bifidobacterium_bifidum_156B__.RAST.CDS.921
   Rhea 14212; KEGG R00502; MetaNetX MNXR100014

4. UDPglucose 4-Epimerase, EC 5.1.3.2
   UDPglucose ⇌ UDP-D-galactose(2-)  (cytosol)
   Genes: Bifidobacterium_bifidum_156B__.RAST.CDS.1655 or Bifidobacterium_bifidum_156B__.RAST.CDS.101
   KEGG R00291; MetaNetX MNXR105057

5. UDPglucose-Hexose-1-Phosphate Uridylyltransferase, EC 2.7.7.12
   D-galactopyranose 1-phosphate + UDPglucose ⇌ D-Glucose 1-phosphate + UDP-D-galactose(2-)  (cytosol)
   KEGG R00955; MetaNetX MNXR105090

6. UTP-Glucose-1-Phosphate Uridylyltransferase, EC 2.7.7.9
   D-Glucose 1-phosphate + H+ + UTP ⇌ Diphosphate + UDPglucose  (cytosol)
   Genes: Bifidobacterium_bifidum_156B__.RAST.CDS.1581
   MetaNetX MNXR69105

7. Tagatose-bisphosphate aldolase, EC 4.1.2.40
   D-Tagatose 1,6-biphosphate ⇌ Dihydroxyacetone phosphate + Glyceraldehyde 3-phosphate  (cytosol)
   MetaNetX MNXR51075

Genes: Bifidobacterium_bifidum_156B__.RAST.CDS.922, Bifidobacterium_bifidum_156B__.RAST.CDS.921, Bifidobacterium_bifidum_156B__.RAST.CDS.1581, Bifidobacterium_bifidum_156B__.RAST.CDS.10, Bifidobacterium_bifidum_156B__.RAST.CDS.1001, Bifidobacterium_bifidum_156B__.RAST.CDS.106, Bifidobacterium_bifidum_156B__.RAST.CDS.249, Bifidobacterium_bifidum_156B__.RAST.CDS.686, Bifidobacterium_bifidum_156B__.RAST.CDS.250, Bifidobacterium_bifidum_156B__.RAST.CDS.1655, Bifidobacterium_bifidum_156B__.RAST.CDS.101

Subsystem: Galactose metabolism